Citrulline-nitric oxide cycle

Organism: Brassica oleracea
Source: Plant Reactome R-BOL-5633340; GO: nitric oxide biosynthetic process (GO:0006809)

Inferred computationally, by protein orthology, from the curated rice pathway; names of forms and residue numbers follow that pathway's proteins.

Parent pathway: Amino acid metabolism

Steps (the source gives no order; links and order are inferred where one step's product is used by another):

Step 1. L-arginine+NADPH+H++oxygen->L-citrulline+nitric oxide+NADP++H2O
Inputs: L-Arg + NADPH + H+ + O2
Outputs: L-Cit + NO + NADP+ + H2O
Location: plastid stroma
Enzyme or catalyst: LOC106336370, nitric-oxide synthase activity (EC 1.14.13.39)
Where:
  L-Arg = L-argininium(1+)
  L-Cit = L-citrulline zwitterion
  NO = nitric oxide
Followed by: step 2

Step 2. Conversion of L-citrulline to L-argininosuccinate
Inputs: L-Asp + L-Cit + ATP
Outputs: N-(L-Arginino)succinate + PPi + adenosine 5'-monophosphate
Location: plastid stroma
Enzyme or catalyst: Homologues of argininosuccinate synthase, argininosuccinate synthase activity (EC 6.3.4.5)
Where:
  L-Asp = L-aspartate(1-)
  N-(L-Arginino)succinate = (N(omega)-L-arginino)succinate(1-)
  Homologues of argininosuccinate synthase = any of LOC106301519, LOC106309536
Follows, from another pathway: Conversion of L-Ornithine to L-citrulline (in Arginine biosynthesis)

Participating genes (3): LOC106301519, LOC106309536, LOC106336370